Transport, Outer Membrane in Cyclobacterium halophilum IBRC M 10761
Subsystem of EMBL GEMs Cyclobacterium halophilum IBRC M 10761, a genome-scale metabolic model of Cyclobacterium halophilum IBRC M 10761. It holds 18 reactions and 8 genes.
The model file names no subsystems; reactions are grouped by the subsystem or pathway that their identifiers have in BiGG, VMH, KEGG or MetaCyc, so a group may be only a fragment of its pathway.

1. 3-methylbutanoic acid transport via diffusion (extracellular to periplasm) (3MBtex)
   3-Methylbutanoic acid [extracellular space] <=> 3-Methylbutanoic acid [periplasm]
   Genes: WP_092177092.1 or WP_092178607.1

2. 3OXOADPt LPAREN ex RPAREN (3OXOADPt_ex)
   3-Oxoadipate [extracellular space] <=> 3-Oxoadipate [periplasm]

3. 4-hydroxybenzaldehyde transport via diffusion (extracellular to periplasm) (4HBALDtex)
   4-Hydroxybenzaldehyde [extracellular space] <=> 4-Hydroxybenzaldehyde [periplasm]
   Genes: WP_092177092.1 or WP_092178607.1

4. Butanol transport via diffusion (extracellular to periplasm) (BTOHtex)
   Butanol [extracellular space] <=> Butanol [periplasm]
   Genes: WP_092177092.1 or WP_092178607.1

5. Benzaldehyde transport via diffusion (Extra-organism to periplasm) (BZALtex)
   Benzaldehyde [periplasm] <=> Benzaldehyde [extracellular space]
   Genes: WP_092177092.1 or WP_092178607.1

6. CHOLS LPAREN ex RPAREN (CHOLS_ex)
   Choline sulfate [extracellular space] <=> Choline sulfate [periplasm]
   Genes: WP_092174366.1

7. Fe-enterobactin transport via ton system (extracellular) (FEENTERtonex)
   Fe-enterobactin [extracellular space] + H+ [periplasm] => H+ [cytosol] + Fe-enterobactin [periplasm]

8. Guanine transport via diffusion (extracellular to periplasm) (GUAtex)
   Guanine [extracellular space] <=> Guanine [periplasm]
   Genes: WP_092177092.1 or WP_092178607.1

9. 4-hydroxyphenylacetate transport via diffusion (extracellular to periplasm) (HPAtex)
   4-Hydroxyphenylacetate [extracellular space] <=> 4-Hydroxyphenylacetate [periplasm]
   Genes: WP_092170152.1

10. KDO(2)-lipid IV A transport via vector (periplasm to extracellular) (K2L4Atex)
   KDO(2)-lipid IV(A) [periplasm] => KDO(2)-lipid IV(A) [extracellular space]

11. Oxalate:Formate antiporter (extracellular to periplasm) (OXFOtex)
   Oxalate [extracellular space] <=> Oxalate [periplasm]
   Genes: WP_092177092.1 or WP_092178607.1

12. Protoheme transport irreversible out via diffusion (periplasm to extracellular) (PHEMEtiex)
   Protoheme [periplasm] => Protoheme [extracellular space]

13. Propanol transport via diffusion (extracellular to periplasm) (PPOHtex)
   1-Propanol [extracellular space] <=> 1-Propanol [periplasm]
   Genes: WP_092177092.1 or WP_092178607.1

14. Salmochelin S4 Fe III transport via ton system extracellular (SALCHS4FEtonex)
   H+ [periplasm] + Salmochelin-S4-Fe-III [extracellular space] => H+ [cytosol] + Salmochelin-S4-Fe-III [periplasm]

15. Novobiocin transport via diffusion (extracellular to periplasm) (NOVBCNtex)
   Novobiocin [extracellular space] <=> Novobiocin [periplasm]
   Genes: none (spontaneous)

16. Novobiocin transport via TolC system (NOVBCNtpp)
   H+ [periplasm] + Novobiocin [periplasm] => H+ [cytosol] + Novobiocin [extracellular space]
   Genes: (WP_092168497.1 and WP_092178147.1 and WP_092178888.1) or (WP_092168497.1 and WP_092178888.1 and WP_092178889.1)

17. Rifampin transport via diffusion (extracellular to periplasm) (RFAMPtex)
   Rifampin [extracellular space] <=> Rifampin [periplasm]
   Genes: none (spontaneous)

18. Rifampin transport via TolC system (RFAMPtpp)
   H+ [periplasm] + Rifampin [periplasm] => H+ [cytosol] + Rifampin [extracellular space]
   Genes: (WP_092168497.1 and WP_092178147.1 and WP_092178888.1) or (WP_092168497.1 and WP_092178888.1 and WP_092178889.1)